Organism: Rattus norvegicus (translated from human by orthology)
Evidence: text mining, prediction, high-throughput screens or automatic expansion of pathway diagrams; not curated as such by hand

Text-mined or predicted regulation:
Transcription factors without a cited paper, each regulates transcription of [this gene product]: A0A8I5ZMQ8, E2f4, Gata3, Tfap2c [PAZAR, DoRothEA confidence D]; A0A8I5ZMT2, Foxo1, Klf6, Sox13 [ARACNe-GTEx, ReMap, DoRothEA confidence C]; A6HIJ2, A6IHU9, A6JMJ5, A6JX14, A6K2T4, A6K7B1, A6KIC0, Arid2, Arid3a, Atf3, Bmal1, Brf2, Cebpb, Creb1, Elf3, Etv4, Fos, Fosl1, Fosl2, Foxp1, Gata6, Hbp1, Hnf4g, Irf1, Klf5, Mef2a, Nr1h2, Nr3c1, Onecut1, Pax6, Prox1, Runx2, Smad3, Sox9, Terf2, Tgif2 [ReMap, DoRothEA confidence D]; A6ILF7, Ep300 [ENCODE-distal]; Cdx2 [HOCOMOCO, ReMap, DoRothEA confidence C]; Ets1 [ARACNe-GTEx, PAZAR, DoRothEA confidence D]; Foxa1, Hnf4a [PAZAR, ReMap, DoRothEA confidence B]; Gata2 [HOCOMOCO, PAZAR, ReMap, DoRothEA confidence B]; Hnf1b [HOCOMOCO, JASPAR, ReMap, DoRothEA confidence C]; Jund, Sp1 [ENCODE-distal, ReMap, DoRothEA confidence D]

Target: Eps8
Identifier: F1M3L7
Protein name: Epidermal growth factor receptor kinase substrate 8